Predicted complex HAS3-NCR1-SYP
Organism: Homo sapiens
Complex Portal accession: CPX-17332

Components:
HAS3 (Hyaluronan synthase 3, UniProt O00219)
NCR1 (Natural cytotoxicity triggering receptor 1, UniProt O76036)
SYP (Synaptophysin, UniProt P08247)

hu.MAP: huMAP3_02599.1
Evidence: machine learning method evidence used in automatic assertion (ECO:0008004)